EMBL GEMs Blattabacterium cuenoti BPAA: Histidine metabolism
Organism: Blattabacterium cuenoti BPAA
10 reactions and 8 genes.
The model file names no subsystems; reactions are grouped by the subsystem or pathway that their identifiers have in BiGG, VMH, KEGG or MetaCyc, so a group may be only a fragment of its pathway.

- ATP + Alpha-D-Ribose 5-phosphate <=> AMP + H+ + 5-Phospho-alpha-D-ribose 1-diphosphate in the cytosol. Phosphoribosylpyrophosphate synthetase (EC 2.7.6.1), encoded by WP_015429761.1.
- ATP + 5-Phospho-alpha-D-ribose 1-diphosphate => Diphosphate + 1-(5-Phosphoribosyl)-ATP in the cytosol. ATP phosphoribosyltransferase (EC 2.4.2.17), encoded by WP_015429826.1.
- H2O + 1-(5-Phosphoribosyl)-ATP => H+ + Diphosphate + 1-(5-Phosphoribosyl)-AMP in the cytosol. Phosphoribosyl-ATP pyrophosphatase (EC 3.6.1.31), encoded by WP_015429819.1 or WP_015429825.1.
- H2O + 1-(5-Phosphoribosyl)-AMP => 1-(5-Phosphoribosyl)-5-[(5-phosphoribosylamino)methylideneamino]imidazole-4-carboxamide in the cytosol. Phosphoribosyl-AMP cyclohydrolase (EC 3.5.4.19), encoded by WP_015429819.1 or WP_015429825.1.
- 1-(5-Phosphoribosyl)-5-[(5-phosphoribosylamino)methylideneamino]imidazole-4-carboxamide <=> 5-[(5-phospho-1-deoxyribulos-1-ylamino)methylideneamino]-1-(5-phosphoribosyl)imidazole-4-carboxamide in the cytosol. 1-(5-phosphoribosyl)-5-[(5-phosphoribosylamino)methylideneamino)imidazole-4-carboxamide isomerase (EC 5.3.1.16), encoded by WP_041178662.1.
- L-Glutamine + 5-[(5-phospho-1-deoxyribulos-1-ylamino)methylideneamino]-1-(5-phosphoribosyl)imidazole-4-carboxamide => 5-Amino-1-(5-Phospho-D-ribosyl)imidazole-4-carboxamide + D-erythro-1-(Imidazol-4-yl)glycerol 3-phosphate + L-Glutamate + H+ in the cytosol. Imidazole-glycerol-3-phosphate synthase (EC 4.1.3.-), encoded by WP_015429820.1.
- D-erythro-1-(Imidazol-4-yl)glycerol 3-phosphate => H2O + 3-(Imidazol-4-yl)-2-oxopropyl phosphate in the cytosol. Imidazoleglycerol-phosphate dehydratase (EC 4.2.1.19), encoded by WP_023469921.1.
- L-Glutamate + 3-(Imidazol-4-yl)-2-oxopropyl phosphate => 2-Oxoglutarate + L-Histidinol phosphate in the cytosol. Histidinol-phosphate transaminase (EC 2.6.1.9), encoded by WP_023469922.1.
- H2O + L-Histidinol phosphate => L-Histidinol + Phosphate in the cytosol. Histidinol-phosphatase (EC 3.1.3.15), encoded by WP_023469921.1.
- H2O + L-Histidinol + 2 Nicotinamide adenine dinucleotide => 3 H+ + L-Histidine + 2 Nicotinamide adenine dinucleotide - reduced in the cytosol. Histidinol dehydrogenase (EC 1.1.1.23), encoded by WP_015429825.1.

Genes: WP_015429826.1, WP_015429825.1, WP_023469921.1, WP_023469922.1, WP_015429820.1, WP_015429819.1, WP_041178662.1, WP_015429761.1